# Cell cycle > mitosis and meiosis > meiotic recombination > DNA strand exchange

Organism: Chondrus crispus
Source: MapMan bin assignment (Mercator4 X4, Ensembl Plants 39)

Cell cycle > mitosis and meiosis > meiotic recombination > DNA strand exchange > recombinase (DMC1) (1):
CHC_T00003532001

Cell cycle > mitosis and meiosis > meiotic recombination > DNA strand exchange > DMC1-recruitment protein (BRCA2) (1):
- CHC_T00003194001 (hypothetical protein)

Cell cycle > mitosis and meiosis > meiotic recombination > DNA strand exchange > RPA presynaptic filament assembly factor complex (1):
- CHC_T00010334001 (Replication factor-a protein 1 Rpa1)

Cell cycle > mitosis and meiosis > meiotic recombination > DNA strand exchange > HOP2-MND1 presynaptic filament stabilization complex (2):
- CHC_T00000509001 (hypothetical protein)
- CHC_T00008571001 (TBPIP domain containing protein)

Identifier: 13.3.6.4
Parent bin: Cell cycle > mitosis and meiosis > meiotic recombination
Child terms with annotated genes: Cell cycle > mitosis and meiosis > meiotic recombination > DNA strand exchange > recombinase (DMC1) (1); Cell cycle > mitosis and meiosis > meiotic recombination > DNA strand exchange > DMC1-recruitment protein (BRCA2) (1); Cell cycle > mitosis and meiosis > meiotic recombination > DNA strand exchange > RPA presynaptic filament assembly factor complex (1); Cell cycle > mitosis and meiosis > meiotic recombination > DNA strand exchange > HOP2-MND1 presynaptic filament stabilization complex (2)
